L-proline biosynthesis in Eulacestoma nigropectus

Class: Amino-acid biosynthesis. Proteins placed by automatic annotation (unreviewed entries).

Sub-pathway: L-glutamate 5-semialdehyde from L-glutamate
Step 2 of 2: glutamate-5-semialdehyde dehydrogenase (EC 1.2.1.41); glutamate 5-kinase (EC 2.7.2.11). Genes: Aldh18a1 (EULNIG_R02750, A0A7K8CSV5)
  L-glutamate 5-semialdehyde + phosphate + NADP(+) = L-glutamyl 5-phosphate + NADPH + H(+) [RHEA:19541]
  L-glutamate + ATP = L-glutamyl 5-phosphate + ADP [RHEA:14877]

Sub-pathway: L-glutamate 5-semialdehyde from L-ornithine
Step 1 of 1: ornithine aminotransferase (EC 2.6.1.13). Genes: Oat (EULNIG_R08250, A0A7K8D6N4)
  a 2-oxocarboxylate + L-ornithine = L-glutamate 5-semialdehyde + an L-alpha-amino acid [RHEA:13877]
  L-ornithine + 2-oxoglutarate = L-glutamate 5-semialdehyde + L-glutamate [RHEA:25160]

Sub-pathway: L-proline from L-glutamate 5-semialdehyde
Step 1 of 1: pyrroline-5-carboxylate reductase (EC 1.5.1.2). Genes: Pycr2 (EULNIG_R08186, A0A7K8CLY5)
  L-proline + NAD(+) = (S)-1-pyrroline-5-carboxylate + NADH + 2 H(+) [RHEA:14105]
  L-proline + NADP(+) = (S)-1-pyrroline-5-carboxylate + NADPH + 2 H(+) [RHEA:14109]
Step 1 of 1: pyrroline-5-carboxylate reductase (EC 1.5.1.2). Genes: Pycr3 (EULNIG_R12068, A0A7K8DBM7)
  L-proline + NADP(+) = (S)-1-pyrroline-5-carboxylate + NADPH + 2 H(+) [RHEA:14109]
  L-proline + NAD(+) = (S)-1-pyrroline-5-carboxylate + NADH + 2 H(+) [RHEA:14105]
